Organism: Fructobacillus ficulneus. Proteins placed by automatic annotation (unreviewed entries).

Sub-pathway: L-serine from 3-phospho-D-glycerate
Step 2 of 3: phosphoserine transaminase (EC 2.6.1.52). Genes: serC (FFIC_281310, A0A0K8MIW8)
  O-phospho-L-serine + 2-oxoglutarate = 3-phosphooxypyruvate + L-glutamate [RHEA:14329]
  4-(phosphooxy)-L-threonine + 2-oxoglutarate = (R)-3-hydroxy-2-oxo-4-phosphooxybutanoate + L-glutamate [RHEA:16573]

Pathway: L-serine biosynthesis (amino-acid biosynthesis) in Fructobacillus ficulneus.
